Serotonin biosynthesis in Spodoptera exigua

Class: Aromatic compound metabolism. Proteins placed by automatic annotation (unreviewed entries).

Sub-pathway: serotonin from L-tryptophan
Step 1 of 2: tryptophan 5-monooxygenase (EC 1.14.16.4). Genes: HW555_002177 (A0A835GR77)
  (6R)-L-erythro-5,6,7,8-tetrahydrobiopterin + L-tryptophan + O2 = 5-hydroxy-L-tryptophan + (4aS,6R)-4a-hydroxy-L-erythro-5,6,7,8-tetrahydrobiopterin [RHEA:16709]
